CTP biosynthesis via de novo pathway in Vibrio agarilyticus

Class: Pyrimidine metabolism. Proteins placed by automatic annotation (unreviewed entries).

Sub-pathway: UDP from UMP (UMPK route)
Step 1 of 1: UMP kinase (EC 2.7.4.22). Genes: pyrH (HGP28_09660, A0A7X8TQZ4)
  UMP + ATP = UDP + ADP [RHEA:24400]

Sub-pathway: CTP from UDP
Step 2 of 2: CTP synthase (glutamine hydrolyzing) (EC 6.3.4.2). Genes: pyrG (HGP28_07960, A0A7X8YGC9)
  UTP + L-glutamine + ATP + H2O = CTP + L-glutamate + ADP + phosphate + 2 H(+) [RHEA:26426]
  L-glutamine + H2O = L-glutamate + NH4(+) [RHEA:15889]
  UTP + NH4(+) + ATP = CTP + ADP + phosphate + 2 H(+) [RHEA:16597]
